Organism: Photobacterium aquimaris. Proteins placed by automatic annotation (unreviewed entries).

Sub-pathway: CMP-3-deoxy-D-manno-octulosonate from 3-deoxy-D-manno-octulosonate and CTP
Step 1 of 1: 3-deoxy-manno-octulosonate cytidylyltransferase (EC 2.7.7.38). Genes: kdsB (PAQU9191_00440, A0A1Y6KT70)
  3-deoxy-alpha-D-manno-oct-2-ulosonate + CTP = CMP-3-deoxy-beta-D-manno-octulosonate + diphosphate [RHEA:23448]

Pathway: CMP-3-deoxy-D-manno-octulosonate biosynthesis (nucleotide-sugar biosynthesis) in Photobacterium aquimaris.
